One subsystem of Gut microbiome atlas model msp_1828, a genome-scale metabolic model of unclassified Prevotellaceae (metagenomic species pangenome msp_1828): 13 reactions.
The model file names no subsystems; reactions are grouped by the subsystem or pathway that their identifiers have in BiGG, VMH, KEGG or MetaCyc, so a group may be only a fragment of its pathway.

- ATP + D-Ribose => ADP + ribose-5-phosphate in the cytosol. ATP:D-ribose 5-phosphotransferase (EC 2.7.1.15), no gene assigned.
- ATP + ribose-5-phosphate => AMP + PRPP in the cytosol. ATP:D-ribose-5-phosphate pyrophosphotransferase (EC 2.7.6.1), no gene assigned.
- ribose-5-phosphate <=> D-Ribulose5-phosphate in the cytosol. D-Ribose-5-phosphate ketol-isomerase (EC 5.3.1.6), no gene assigned.
- D-Ribulose5-phosphate <=> D-Xylulose5-phosphate in the cytosol. D-Ribulose-5-phosphate 3-epimerase (EC 5.1.3.1), no gene assigned.
- Phosphate + H+ + D-Xylulose5-phosphate => H2O + Glyceraldehyde3-phosphate + Acetylphosphate in the cytosol. D-Xylulose 5-phosphate D-glyceraldehyde-3-phosphate-lyase (EC 4.1.2.9), no gene assigned.
- deoxyribose-5-phosphate <=> Acetaldehyde + Glyceraldehyde3-phosphate in the cytosol. 2-Deoxy-D-ribose-5-phosphate acetaldehyde-lyase (EC 4.1.2.4), no gene assigned.
- Glyceraldehyde3-phosphate + Sedoheptulose7-phosphate => ribose-5-phosphate + D-Xylulose5-phosphate in the cytosol. Sedoheptulose-7-phosphate:D-glyceraldehyde-3-phosphate (EC 2.2.1.1), no gene assigned.
- Ribose 1-phosphate <=> ribose-5-phosphate in the cytosol. D-Ribose 1,5-phosphomutase (EC 5.4.2.2, 5.4.2.7), no gene assigned.
- 2-Keto-3-deoxy-6-phosphogluconate <=> Pyruvate + Glyceraldehyde3-phosphate in the cytosol. 2-dehydro-3-deoxy-D-gluconate-6-phosphate (EC 4.1.2.14), no gene assigned.
- NAD + beta-D-Glucose <=> NADH + H+ + Gluconolactone in the cytosol. beta-D-Glucose:NAD+ 1-oxoreductase (EC 1.1.1.47), no gene assigned.
- NADP + beta-D-Glucose <=> NADPH + H+ + Gluconolactone in the cytosol. beta-D-Glucose:NADP+ 1-oxoreductase (EC 1.1.1.47), no gene assigned.
- ATP + 2-keto-3-deoxygluconate => ADP + 2-Keto-3-deoxy-6-phosphogluconate in the cytosol. ATP:2-dehydro-3-deoxy-D-gluconate 6-phosphotransferase (EC 2.7.1.45), no gene assigned.
- ADP + deoxyribose-5-phosphate <=> ATP + Thyminose in the cytosol. Deoxyribokinase (EC 2.7.1.15), no gene assigned.

Subsystem: Pentose phosphate pathway